Organism: Capsella grandiflora
Source: PlantRegMap
Method: promoter motif matches that lie in conserved elements or pass the FunTFBS conservation filter

Targets with a functional binding site (FunTFBS) (35):
Cagra.0147s0052, Cagra.0196s0006, Cagra.0495s0069, Cagra.0562s0040, Cagra.0562s0041, Cagra.0568s0077, Cagra.0808s0014, Cagra.0834s0028, Cagra.0834s0029, Cagra.0860s0005, Cagra.0891s0005, Cagra.1268s0016, Cagra.1415s0014, Cagra.1472s0011, Cagra.15542s0002, Cagra.1597s0011, Cagra.1597s0012, Cagra.1659s0007, Cagra.1696s0007, Cagra.1702s0003, Cagra.1725s0093, Cagra.1822s0038, Cagra.1968s0044, Cagra.2026s0001, Cagra.20943s0007,
Cagra.2098s0064, Cagra.2387s0005, Cagra.2897s0020, Cagra.2991s0024, Cagra.3346s0012, Cagra.3527s0031, Cagra.3807s0005, Cagra.4909s0011, Cagra.5575s0004, Cagra.6952s0002

Targets with a motif in a conserved element (213):
Cagra.0007s0003, Cagra.0043s0005, Cagra.0043s0022, Cagra.0050s0104, Cagra.0050s0126, Cagra.0062s0023, Cagra.0084s0022, Cagra.0086s0004, Cagra.0086s0052, Cagra.0096s0025, Cagra.0114s0003, Cagra.0147s0034, Cagra.0147s0036, Cagra.0147s0050, Cagra.0179s0024, Cagra.0193s0006, Cagra.0202s0031, Cagra.0216s0045, Cagra.0228s0057, Cagra.0244s0004, Cagra.0263s0019, Cagra.0301s0108, Cagra.0316s0013, Cagra.0316s0030, Cagra.0342s0017,
Cagra.0342s0036, Cagra.0450s0035, Cagra.0483s0064, Cagra.0483s0070, Cagra.0487s0014, Cagra.0495s0057, Cagra.0537s0015, Cagra.0549s0004, Cagra.0562s0035, Cagra.0568s0136, Cagra.0568s0211, Cagra.0578s0014, Cagra.0605s0110, Cagra.0612s0044, Cagra.0612s0049, Cagra.0698s0023, Cagra.0799s0114, Cagra.0824s0006, Cagra.0824s0007, Cagra.0824s0047, Cagra.0824s0055, Cagra.0836s0002, Cagra.0878s0005, Cagra.0887s0007, Cagra.0887s0008,
Cagra.0891s0071, Cagra.0891s0076, Cagra.0891s0085, Cagra.0897s0006, Cagra.0917s0042, Cagra.0926s0004, Cagra.0926s0017, Cagra.0926s0036, Cagra.0926s0085, Cagra.0946s0049, Cagra.0964s0009, Cagra.1013s0064, Cagra.10175s0002, Cagra.10304s0017, Cagra.1033s0002, Cagra.1036s0044, Cagra.1036s0075, Cagra.10399s0012, Cagra.1062s0051, Cagra.1085s0031, Cagra.1085s0044, Cagra.1085s0054, Cagra.1111s0015, Cagra.1131s0007, Cagra.1131s0020,
Cagra.11446s0004, Cagra.1158s0006, Cagra.1225s0039, Cagra.12562s0002, Cagra.1262s0027, Cagra.1268s0040, Cagra.1317s0070, Cagra.1336s0026, Cagra.13389s0001, Cagra.13578s0002, Cagra.1365s0035, Cagra.1365s0121, Cagra.1365s0122, Cagra.1433s0007, Cagra.14891s0005, Cagra.15018s0003, Cagra.15036s0059, Cagra.1517s0028, Cagra.1517s0029, Cagra.1549s0004, Cagra.1582s0026, Cagra.1597s0003, Cagra.16070s0002, Cagra.1613s0011, Cagra.1613s0013,
Cagra.1618s0018, Cagra.1629s0020, Cagra.1632s0005, Cagra.1632s0036, Cagra.1636s0014, Cagra.1642s0003, Cagra.1642s0077, Cagra.16435s0021, Cagra.1671s0158, Cagra.1671s0184, Cagra.1671s0185, Cagra.1671s0408, Cagra.1707s0015, Cagra.1725s0021, Cagra.1725s0027, Cagra.1725s0055, Cagra.1772s0019, Cagra.1772s0032, Cagra.1843s0002, Cagra.1850s0020, Cagra.1917s0016, Cagra.1952s0011, Cagra.1952s0026, Cagra.1954s0014, Cagra.1961s0002,
Cagra.1961s0068, Cagra.1968s0091, Cagra.1995s0010, Cagra.2104s0005, Cagra.2104s0007, Cagra.2104s0032, Cagra.2197s0033, Cagra.2230s0004, Cagra.2235s0003, Cagra.2238s0015, Cagra.2238s0016, Cagra.2240s0040, Cagra.2281s0034, Cagra.2310s0019, Cagra.2350s0006, Cagra.2350s0082, Cagra.2350s0096, Cagra.2383s0005, Cagra.2460s0045, Cagra.2507s0001, Cagra.2542s0004, Cagra.2552s0018, Cagra.2625s0014, Cagra.26283s0004, Cagra.2637s0012,
Cagra.2637s0013, Cagra.2641s0001, Cagra.2662s0009, Cagra.2675s0006, Cagra.2771s0006, Cagra.28063s0001, Cagra.2848s0046, Cagra.2905s0005, Cagra.2935s0001, Cagra.2935s0006, Cagra.2961s0043, Cagra.2968s0003, Cagra.2991s0032, Cagra.3166s0030, Cagra.3181s0022, Cagra.3285s0008, Cagra.3366s0017, Cagra.3427s0001, Cagra.3501s0027, Cagra.3517s0048, Cagra.3517s0049, Cagra.3678s0009, Cagra.3704s0004, Cagra.3706s0020, Cagra.3807s0015,
Cagra.4003s0040, Cagra.4003s0041, Cagra.4031s0022, Cagra.4031s0052, Cagra.4077s0001, Cagra.4077s0002, Cagra.4091s0015, Cagra.4093s0010, Cagra.4222s0009, Cagra.4239s0001, Cagra.4326s0001, Cagra.4327s0011, Cagra.4343s0001, Cagra.4354s0013, Cagra.4395s0010, Cagra.4395s0177, Cagra.4395s0178, Cagra.4698s0001, Cagra.4909s0006, Cagra.4909s0015, Cagra.5118s0048, Cagra.5414s0060, Cagra.5497s0017, Cagra.5647s0061, Cagra.6160s0007,
Cagra.6254s0022, Cagra.6420s0003, Cagra.6594s0027, Cagra.6624s0003, Cagra.6952s0019, Cagra.7167s0010, Cagra.8400s0002, Cagra.8563s0004, Cagra.8967s0010, Cagra.9457s0004, Cagra.9490s0015, Cagra.9568s0009, Cagra.9801s0022

Regulon: Cagra.3501s0038 targets
